Organism: Spirodela polyrhiza
Source: MapMan bin assignment (MapMan store resource 545)

Genes assigned to this bin (1):
- spipo5g0016300

MapMan bin: Phytohormone action > gibberellin > biosynthesis > ent-kaurene synthase
Identifier: 11.6.1.2
Parent bin: Phytohormone action > gibberellin > biosynthesis
